Organism: Pseudomonas vancouverensis. Proteins placed by automatic annotation (unreviewed entries).

Sub-pathway: phenylpyruvate from prephenate
Step 1 of 1: prephenate dehydratase (EC 4.2.1.51); chorismate mutase (EC 5.4.99.5). Genes: pheA (EIY72_13400, A0A1H2MFX4)
  prephenate + H(+) = 3-phenylpyruvate + CO2 + H2O [RHEA:21648]
  chorismate = prephenate [RHEA:13897]

Pathway: L-phenylalanine biosynthesis (amino-acid biosynthesis) in Pseudomonas vancouverensis.
